# Ubiquinone and other terpenoid-quinone biosynthesis - Acidovorax temperans
KEGG pathway atem00130
Organism: Acidovorax temperans (Prokaryotes > Bacteria > Betaproteobacteria > Acidovorax)
Genes are placed on KEGG's reference pathway by orthology. The organism may not use every step.
Class: Metabolism > Metabolism of cofactors and vitamins

[Ubiquinone biosynthesis, O2-independent, prokaryotes, chorismate (+ polyprenyl-PP) => ubiquinol (module M00989, partly present)]
Step 1: Chorismate <=> 4-Hydroxybenzoate. Reaction R01302. No gene is listed for this step.
Step 2: 4-Hydroxybenzoate + all-trans-Polyprenyl diphosphate => 4-Hydroxy-3-polyprenylbenzoate. all-trans-Polyprenyl diphosphate + 4-Hydroxybenzoate <=> 4-Hydroxy-3-polyprenylbenzoate + Diphosphate (R05000, EC 2.5.1.39). Catalysed by 4-hydroxybenzoate polyprenyltransferase: ubiA (PQV96_01780).
Step 3: 4-Hydroxy-3-polyprenylbenzoate => 2-Polyprenylphenol. 2-Polyprenylphenol + CO2 <=> 4-Hydroxy-3-polyprenylbenzoate (R04985, EC 4.1.1.98). Catalysed by 4-hydroxy-3-polyprenylbenzoate decarboxylase: ubiD (PQV96_00650); flavin prenyltransferase: PQV96_00655.
Step 4: 2-Polyprenylphenol => 2-Polyprenyl-6-hydroxyphenol. 2-Polyprenylphenol + Prephenate + Acceptor <=> 2-Polyprenyl-6-hydroxyphenol + Phenylpyruvate + CO2 + Reduced acceptor (R13439, EC 1.97.1.15). Catalysed by 2-(all-trans-polyprenyl)phenol 6-hydroxylase (prephenate) UbiU: PQV96_00675; 2-(all-trans-polyprenyl)phenol 6-hydroxylase (prephenate) UbiV: PQV96_00670.
Step 5: 2-Polyprenyl-6-hydroxyphenol => 2-Polyprenyl-6-methoxyphenol. 2-Polyprenyl-6-hydroxyphenol + S-Adenosyl-L-methionine <=> 2-Polyprenyl-6-methoxyphenol + S-Adenosyl-L-homocysteine (R08769, EC 2.1.1.222). Catalysed by 2-polyprenyl-6-hydroxyphenyl methylase / 3-demethylubiquinone-9 3-methyltransferase: ubiG (PQV96_08415).
Step 6: 2-Polyprenyl-6-methoxyphenol => 2-Methoxy-6-all-trans-polyprenyl-1,4-benzoquinol. 2-Polyprenyl-6-methoxyphenol + Prephenate + Acceptor <=> 2-Methoxy-6-all-trans-polyprenyl-1,4-benzoquinol + Phenylpyruvate + CO2 + Reduced acceptor (R13440, EC 1.97.1.15). Catalysed by 2-(all-trans-polyprenyl)phenol 6-hydroxylase (prephenate) UbiU: PQV96_00675; 2-(all-trans-polyprenyl)phenol 6-hydroxylase (prephenate) UbiV: PQV96_00670.
Step 7: 2-Methoxy-6-all-trans-polyprenyl-1,4-benzoquinol => 5-Methoxy-2-methyl-3-(all-trans-polyprenyl)benzene-1,4-diol. S-Adenosyl-L-methionine + 2-Methoxy-6-all-trans-polyprenyl-1,4-benzoquinol <=> S-Adenosyl-L-homocysteine + 5-Methoxy-2-methyl-3-(all-trans-polyprenyl)benzene-1,4-diol (R09737, EC 2.1.1.201). Catalysed by demethylmenaquinone methyltransferase / 2-methoxy-6-polyprenyl-1,4-benzoquinol methylase: ubiE (PQV96_15220).
Step 8: 5-Methoxy-2-methyl-3-(all-trans-polyprenyl)benzene-1,4-diol => 3-Demethylubiquinol. 5-Methoxy-2-methyl-3-(all-trans-polyprenyl)benzene-1,4-diol + Prephenate + Acceptor <=> 3-Demethylubiquinol + Phenylpyruvate + CO2 + Reduced acceptor (R13441, EC 1.97.1.15). Catalysed by 2-(all-trans-polyprenyl)phenol 6-hydroxylase (prephenate) UbiU: PQV96_00675; 2-(all-trans-polyprenyl)phenol 6-hydroxylase (prephenate) UbiV: PQV96_00670.
Step 9: 3-Demethylubiquinol => Ubiquinol. S-Adenosyl-L-methionine + 3-Demethylubiquinol <=> S-Adenosyl-L-homocysteine + Ubiquinol (R12657, EC 2.1.1.64). Catalysed by 2-polyprenyl-6-hydroxyphenyl methylase / 3-demethylubiquinone-9 3-methyltransferase: ubiG.

[Further reactions]
  1,4-Dihydroxy-2-naphthoyl-CoA => 1,4-Dihydroxy-2-naphthoate. 1,4-Dihydroxy-2-naphthoyl-CoA + H2O <=> 1,4-Dihydroxy-2-naphthoate + CoA (R07262, EC 3.1.2.28). Catalysed by 1,4-dihydroxy-2-naphthoyl-CoA hydrolase: PQV96_20565.
  Demethylmenaquinol => Menaquinol. Demethylmenaquinol + S-Adenosyl-L-methionine <=> Menaquinol + S-Adenosyl-L-homocysteine (R09736, EC 2.1.1.163). Catalysed by demethylmenaquinone methyltransferase / 2-methoxy-6-polyprenyl-1,4-benzoquinol methylase: ubiE.
  5-Methoxy-2-methyl-3-(all-trans-polyprenyl)benzene-1,4-diol => 3-Demethylubiquinol. 5-Methoxy-2-methyl-3-(all-trans-polyprenyl)benzene-1,4-diol + Reduced acceptor + Oxygen <=> 3-Demethylubiquinol + Acceptor + H2O (R12067, EC 1.14.99.60). Catalysed by 3-demethoxyubiquinol 3-hydroxylase: coq7 (PQV96_17060).
  Phylloquinone => Phylloquinol. Phylloquinone + NADH + H+ <=> Phylloquinol + NAD+ (R03816, EC 1.6.5.2). Catalysed by NAD(P)H dehydrogenase (quinone): PQV96_10850.
  Links 2-Polyprenyl-3-methyl-6-methoxy-1,4-benzoquinone and 2-Polyprenyl-3-methyl-5-hydroxy-6-methoxy-1,4-benzoquinone. 2-Polyprenyl-3-methyl-6-methoxy-1,4-benzoquinone + Reduced acceptor + Oxygen <=> 2-Polyprenyl-3-methyl-5-hydroxy-6-methoxy-1,4-benzoquinone + Acceptor + H2O (R08775, EC 1.14.13.-). Catalysed by 3-demethoxyubiquinol 3-hydroxylase: coq7.
  Menaquinone => Menaquinol. Menaquinone + H+ + NADH <=> Menaquinol + NAD+ (R02964, EC 1.6.5.2). Catalysed by NAD(P)H dehydrogenase (quinone): PQV96_10850.
  3-(4-Hydroxyphenyl)pyruvate => Homogentisate. 3-(4-Hydroxyphenyl)pyruvate + Oxygen <=> Homogentisate + CO2 (R02521, EC 1.13.11.27). Catalysed by 4-hydroxyphenylpyruvate dioxygenase: hppD (PQV96_17805).
  2-Polyprenyl-6-methoxy-1,4-benzoquinone + S-Adenosyl-L-methionine <=> 2-Polyprenyl-3-methyl-6-methoxy-1,4-benzoquinone + S-Adenosyl-L-homocysteine (R08774). Catalysed by demethylmenaquinone methyltransferase / 2-methoxy-6-polyprenyl-1,4-benzoquinol methylase: ubiE.

[Other genes on the map]
  PQV96_00665: SCP2 sterol-binding domain-containing protein [K24843]
